A KEGG organism pathway
Organism: Paenibacillus albicereus (Prokaryotes > Bacteria > Bacilli > Paenibacillus)
The steps and any description are KEGG's general ones. This genome's genes are matched to them by orthology.

[Reactions]
* Digalactosylceramide => Galactosylceramide. Digalactosylceramide + H2O <=> Galactosylceramide + D-Galactose (R04019, EC 3.2.1.22). Catalysed by alpha-galactosidase: HGI30_08340; alpha-galactosidase: HGI30_05135.
* Glucosylceramide => N-Acylsphingosine. Glucosylceramide + H2O <=> D-Glucose + N-Acylsphingosine (R01498, EC 3.2.1.45). Catalysed by glucosylceramidase: HGI30_04115, HGI30_21610.
* Lactosylceramide => Glucosylceramide. Lactosylceramide + H2O <=> Glucosylceramide + D-Galactose (R03355, EC 3.2.1.23). Catalysed by beta-galactosidase: HGI30_07630.
* Gangliotriaosylceramide-II3 sulfate => Lactosylceramide sulfate. Gangliotriaosylceramide-II3 sulfate + H2O <=> Lactosylceramide sulfate + N-Acetyl-D-galactosamine (R12963, EC 3.2.1.52). Catalysed by hexosaminidase: HGI30_01805.
* GM4 => Galactosylceramide. Galactosylceramide + N-Acetylneuraminate <=> GM4 + H2O (R04018, EC 3.2.1.18). Catalysed by sialidase-1: HGI30_19570.
* Globoside => alpha-D-Galactosyl-(1->4)-beta-D-galactosyl-(1->4)-beta-D-glucosyl-(1<->1)-ceramide. alpha-D-Galactosyl-(1->4)-beta-D-galactosyl-(1->4)-beta-D-glucosyl-(1<->1)-ceramide + N-Acetyl-D-galactosamine <=> Globoside + H2O (R04184, EC 3.2.1.52). Catalysed by hexosaminidase: HGI30_01805.
* alpha-D-Galactosyl-(1->4)-beta-D-galactosyl-(1->4)-beta-D-glucosyl-(1<->1)-ceramide => Lactosylceramide. alpha-D-Galactosyl-(1->4)-beta-D-galactosyl-(1->4)-beta-D-glucosyl-(1<->1)-ceramide + H2O <=> D-Galactose + Lactosylceramide (R03618, EC 3.2.1.22). Catalysed by alpha-galactosidase: HGI30_08340; alpha-galactosidase: HGI30_05135.
* N-Acetyl-D-galactosaminyl-(N-acetylneuraminyl)-D-galactosyl-D-glucosylceramide => GM3. N-Acetyl-D-galactosaminyl-(N-acetylneuraminyl)-D-galactosyl-D-glucosylceramide + H2O <=> GM3 + N-Acetyl-D-galactosamine (R04586, EC 3.2.1.52). Catalysed by hexosaminidase: HGI30_01805.
* GM3 => Lactosylceramide. Lactosylceramide + N-Acetylneuraminate <=> GM3 + H2O (R03491, EC 3.2.1.18). Catalysed by sialidase-1: HGI30_19570.
* GA2 => Lactosylceramide. GA2 + H2O <=> Lactosylceramide + N-Acetyl-D-galactosamine (R03492, EC 3.2.1.52). Catalysed by hexosaminidase: HGI30_01805.
* D-Glucosylsphingosine => Sphingosine. D-Glucosylsphingosine + H2O <=> D-Glucose + Sphingosine (R13178, EC 3.2.1.45). Catalysed by glucosylceramidase: HGI30_04115, HGI30_21610.

The pathway described above: Sphingolipid metabolism - Paenibacillus albicereus
KEGG pathway palr00600
Class: Metabolism > Lipid metabolism
